Organism: Streptomyces xiamenensis. Proteins placed by automatic annotation (unreviewed entries).

Sub-pathway: pyridoxal 5'-phosphate from pyridoxine 5'-phosphate
Step 1 of 1: pyridoxal 5'-phosphate synthase (EC 1.4.3.5). Genes: pdxH (SXIM_32800, A0A0F7FVR9)
  pyridoxine 5'-phosphate + O2 = pyridoxal 5'-phosphate + H2O2 [RHEA:15149]
  pyridoxamine 5'-phosphate + O2 + H2O = pyridoxal 5'-phosphate + H2O2 + NH4(+) [RHEA:15817]

Pathway: pyridoxal 5'-phosphate salvage (cofactor metabolism) in Streptomyces xiamenensis.
